Organism: Takifugu rubripes. Proteins placed by automatic annotation (unreviewed entries).

Sub-pathway: 5-aminolevulinate from glycine
Step 1 of 1: 5-aminolevulinate synthase (EC 2.3.1.37). Genes: alas2 (H2SGC7), alas1 (H2T7E2)
  succinyl-CoA + glycine + H(+) = 5-aminolevulinate + CO2 + CoA [RHEA:12921]

Sub-pathway: coproporphyrinogen-III from 5-aminolevulinate
Step 1 of 4: porphobilinogen synthase (EC 4.2.1.24). Genes: alad (H2TPX9)
  2 5-aminolevulinate = porphobilinogen + 2 H2O + H(+) [RHEA:24064]
Step 2 of 4: hydroxymethylbilane synthase (EC 2.5.1.61). Genes: LOC101064811 (H2TLD4)
  4 porphobilinogen + H2O = hydroxymethylbilane + 4 NH4(+) [RHEA:13185]
Step 3 of 4: uroporphyrinogen-III synthase (EC 4.2.1.75). Genes: uros (H2TEH6)
  hydroxymethylbilane = uroporphyrinogen III + H2O [RHEA:18965]
Step 4 of 4: uroporphyrinogen decarboxylase (EC 4.1.1.37). Genes: urod (H2S7Q7)
  uroporphyrinogen III + 4 H(+) = coproporphyrinogen III + 4 CO2 [RHEA:19865]
  uroporphyrinogen I + 4 H(+) = coproporphyrinogen I + 4 CO2 [RHEA:31239]

Sub-pathway: protoporphyrinogen-IX from coproporphyrinogen-III (O2 route)
Step 1 of 1: coproporphyrinogen oxidase (EC 1.3.3.3). Genes: cpox (A0A3B5K803)
  coproporphyrinogen III + O2 + 2 H(+) = protoporphyrinogen IX + 2 CO2 + 2 H2O [RHEA:18257]

Sub-pathway: protoporphyrin-IX from protoporphyrinogen-IX
Step 1 of 1: protoporphyrinogen oxidase (EC 1.3.3.4). Genes: ppox (H2SHV2)
  protoporphyrinogen IX + 3 O2 = protoporphyrin IX + 3 H2O2 [RHEA:25576]

Pathway: protoporphyrin-IX biosynthesis (porphyrin-containing compound metabolism) in Takifugu rubripes.
